Pathway: Cysteine and methionine metabolism - Paenibacillus amylolyticus
KEGG pathway pamy00270
Organism: Paenibacillus amylolyticus (Prokaryotes > Bacteria > Bacilli > Paenibacillus)
The steps and any description are KEGG's general ones. This genome's genes are matched to them by orthology.
Class: Metabolism > Amino acid metabolism

## Methionine biosynthesis, aspartate => homoserine => methionine (module M00017, partly present)
1) L-Aspartate => 4-Phospho-L-aspartate. Reaction R00480. No gene is listed for this step.
2) 4-Phospho-L-aspartate => L-Aspartate 4-semialdehyde. L-Aspartate 4-semialdehyde + Orthophosphate + NADP+ <=> 4-Phospho-L-aspartate + NADPH + H+ (R02291, EC 1.2.1.11). Catalysed by aspartate-semialdehyde dehydrogenase: asd (V6668_13845).
3) L-Aspartate 4-semialdehyde <=> L-Homoserine. L-Homoserine + NAD+ <=> L-Aspartate 4-semialdehyde + NADH + H+ (R01773, EC 1.1.1.3). Catalysed by homoserine dehydrogenase: V6668_23685. Alternatively: L-Homoserine + NADP+ <=> L-Aspartate 4-semialdehyde + NADPH + H+ (R01775, EC 1.1.1.3). Catalysed by homoserine dehydrogenase: V6668_23685.
4) L-Homoserine <=> O-Succinyl-L-homoserine. Succinyl-CoA + L-Homoserine <=> CoA + O-Succinyl-L-homoserine (R01777, EC 2.3.1.46). Catalysed by homoserine O-acetyltransferase/O-succinyltransferase: V6668_16490.
5) O-Succinyl-L-homoserine => L-Cystathionine. O-Succinyl-L-homoserine + L-Cysteine <=> L-Cystathionine + Succinate (R03260, EC 2.5.1.48). Catalysed by cystathionine gamma-synthase: V6668_09160.
6) From the product of step 3: L-Homoserine => O-Phospho-L-homoserine. Reaction R01771. No gene is listed for this step.
7) O-Phospho-L-homoserine => L-Cystathionine. Reaction R13363. No gene is listed for this step.
8) L-Cystathionine => L-Homocysteine. Reaction R01286. No gene is listed for this step.
9) L-Homocysteine => L-Methionine. 5-Methyltetrahydrofolate + L-Homocysteine <=> Tetrahydrofolate + L-Methionine (R00946, EC 2.1.1.13). Catalysed by 5-methyltetrahydrofolate--homocysteine methyltransferase: metH (V6668_17795). Alternatively: 5-Methyltetrahydropteroyltri-L-glutamate + L-Homocysteine <=> Tetrahydropteroyltri-L-glutamate + L-Methionine (R04405, EC 2.1.1.14). Catalysed by 5-methyltetrahydropteroyltriglutamate--homocysteine methyltransferase: metE (V6668_14605).

## Further reactions
- L-Methionine => S-Adenosyl-L-methionine. Orthophosphate + Diphosphate + S-Adenosyl-L-methionine <=> ATP + L-Methionine + H2O (R00177, EC 2.5.1.6). Catalysed by S-adenosylmethionine synthetase: metK (V6668_27420).
- S-Adenosyl-L-methionine => S-Adenosylmethioninamine. S-Adenosyl-L-methionine + H+ <=> S-Adenosylmethioninamine + CO2 (R00178, EC 4.1.1.50). Catalysed by S-adenosylmethionine decarboxylase: speD (V6668_07720), speD (V6668_23840).
- S-Adenosylmethioninamine => 5'-Methylthioadenosine. S-Adenosylmethioninamine + Putrescine <=> 5'-Methylthioadenosine + Spermidine (R01920, EC 2.5.1.16). Catalysed by spermidine synthase: speE (V6668_00555).
- Methanethiol => L-Methionine. O-Acetyl-L-homoserine + Methanethiol <=> L-Methionine + Acetate (R00651, EC 2.5.1.49). Catalysed by O-acetylhomoserine (thiol)-lyase: V6668_25680.
- L-Homoserine => O-Acetyl-L-homoserine. Acetyl-CoA + L-Homoserine <=> CoA + O-Acetyl-L-homoserine (R01776, EC 2.3.1.31). Catalysed by homoserine O-acetyltransferase/O-succinyltransferase: V6668_16490.
- O-Acetyl-L-homoserine => L-Homocysteine. O-Acetyl-L-homoserine + Hydrogen sulfide <=> L-Homocysteine + Acetate (R01287, EC 2.5.1.49). Catalysed by O-acetylhomoserine (thiol)-lyase: V6668_25680.
- O-Acetyl-L-homoserine => L-Homocysteine. O-Acetyl-L-homoserine + Thiosulfate + Thioredoxin + H+ <=> L-Homocysteine + Sulfite + Thioredoxin disulfide + Acetate (R02026). Catalysed by cystathionine gamma-synthase: V6668_09160; O-acetylhomoserine (thiol)-lyase: V6668_25680.
- O-Acetyl-L-homoserine => L-Cystathionine. O-Acetyl-L-homoserine + L-Cysteine <=> L-Cystathionine + Acetate (R03217, EC 2.5.1.48). Catalysed by cystathionine gamma-synthase: V6668_09160.
- O-Succinyl-L-homoserine => 2-Oxobutanoate. O-Succinyl-L-homoserine + H2O <=> 2-Oxobutanoate + Succinate + Ammonia (R00999, EC 2.5.1.48). Catalysed by cystathionine gamma-synthase: V6668_09160.
- O-Succinyl-L-homoserine => L-Homocysteine. O-Succinyl-L-homoserine + Hydrogen sulfide <=> L-Homocysteine + Succinate (R01288, EC 2.5.1.48). Catalysed by cystathionine gamma-synthase: V6668_09160.
- 3-Phosphonooxypyruvate <=> 3-Phospho-D-glycerate. 3-Phospho-D-glycerate + NAD+ <=> 3-Phosphonooxypyruvate + NADH + H+ (R01513, EC 1.1.1.95). Catalysed by D-3-phosphoglycerate dehydrogenase / 2-oxoglutarate reductase: serA (V6668_19195).
- (2R)-3-Sulfolactate <=> 3-Sulfopyruvate. (2R)-3-Sulfolactate + NAD+ <=> 3-Sulfopyruvate + NADH + H+ (R07136, EC 1.1.1.37). Catalysed by malate dehydrogenase: mdh (V6668_09860).

## Other genes on the map
- cysK (V6668_00340): (GenBank) cysteine synthase

## Modules complete in this genome
- Cysteine biosynthesis, serine => cysteine (M00021)
- Methionine salvage pathway (M00034)
